Pathway: Valine, leucine and isoleucine biosynthesis - Nonlabens ponticola
KEGG pathway noj00290
Organism: Nonlabens ponticola (Prokaryotes > Bacteria > Bacteroidota > Nonlabens)
Projected from a reference pathway through KEGG orthologs, so not all of it need apply to this organism.
Only part of this genome's gene assignments is listed here.
Class: Metabolism > Amino acid metabolism

[Reactions]
3-Methyl-2-oxobutanoic acid => L-Valine. L-Valine + 2-Oxoglutarate <=> 3-Methyl-2-oxobutanoic acid + L-Glutamate (R01214, EC 2.6.1.42). Catalysed by branched-chain amino acid aminotransferase: EJ995_09870.
(S)-3-Methyl-2-oxopentanoic acid => L-Isoleucine. L-Isoleucine + 2-Oxoglutarate <=> (S)-3-Methyl-2-oxopentanoic acid + L-Glutamate (R02199, EC 2.6.1.42). Catalysed by branched-chain amino acid aminotransferase: EJ995_09870.
L-Leucine <=> 4-Methyl-2-oxopentanoate. L-Leucine + 2-Oxoglutarate <=> 4-Methyl-2-oxopentanoate + L-Glutamate (R01090, EC 2.6.1.42). Catalysed by branched-chain amino acid aminotransferase: EJ995_09870.
